ecModel_batch_improved (Yeast-Species-GEMs, ec_Eremothecium_sinecaudum_GEM): Peroxisome
Organism: Eremothecium sinecaudum
118 reactions and 13 genes.

- 3-oxooctadecanoyl-CoA + coenzyme A => acetyl-CoA + palmitoyl-CoA in the peroxisome. acetyl-CoA C-acyltransferase (palmitoyl-CoA) (EC 2.3.1.16), encoded by A0A0X8HWX1_9SACH.
- (R)-carnitine + acetyl-CoA => coenzyme A + O-acetylcarnitine in the peroxisome. carnitine O-acetyltransferase (EC 2.3.1.7), encoded by A0A0X8HVZ3_9SACH.
- oxygen + palmitoyl-CoA => hexadec-2-enoyl-CoA + hydrogen peroxide in the peroxisome. acyl-CoA oxidase (hexadecanoyl-CoA) (EC 1.3.3.6), encoded by A0A0X8HW00_9SACH.
- AMP + diphosphate + palmitoyl-CoA => ATP + coenzyme A + palmitate in the peroxisome. fatty-acid--CoA ligase (hexadecanoate) (reversible) (EC 6.2.1.3), encoded by A0A0X8HSS5_9SACH.
- ATP + coenzyme A + palmitate => AMP + diphosphate + palmitoyl-CoA in the peroxisome. fatty-acid--CoA ligase (hexadecanoate) (EC 6.2.1.3), encoded by A0A0X8HSS5_9SACH.
- 3-oxohexacosanoyl-CoA + coenzyme A => acetyl-CoA + tetracosanoyl-CoA in the peroxisome. acetyl-CoA C-acyltransferase (tetracosanoyl-CoA) (EC 2.3.1.16), encoded by A0A0X8HWX1_9SACH.
- oxygen + tetracosanoyl-CoA => hydrogen peroxide + trans-tetracos-2-enoyl-CoA in the peroxisome. acyl-CoA oxidase (tetracosanoyl-CoA) (EC 1.3.3.6), encoded by A0A0X8HW00_9SACH.
- 3-oxopalmitoyl-CoA + coenzyme A => acetyl-CoA + myristoyl-CoA in the peroxisome. acetyl-CoA C-acyltransferase (myristoyl-CoA) (EC 2.3.1.16), encoded by A0A0X8HWX1_9SACH.
- myristoyl-CoA + oxygen => hydrogen peroxide + trans-tetradec-2-enoyl-CoA in the peroxisome. acyl-CoA oxidase (tetradecanoyl-CoA) (EC 1.3.3.6), encoded by A0A0X8HW00_9SACH.
- AMP + diphosphate + myristoyl-CoA => ATP + coenzyme A + myristate in the peroxisome. fatty-acid--CoA ligase (tetradecanoate) (reversible) (EC 6.2.1.3), encoded by A0A0X8HSS5_9SACH.
- ATP + coenzyme A + myristate => AMP + diphosphate + myristoyl-CoA in the peroxisome. fatty-acid--CoA ligase (tetradecanoate) (EC 6.2.1.3), encoded by A0A0X8HSS5_9SACH.
- 3-oxotetradecanoyl-CoA + coenzyme A => acetyl-CoA + lauroyl-CoA in the peroxisome. acetyl-CoA C-acyltransferase (lauroyl-CoA) (EC 2.3.1.16), encoded by A0A0X8HWX1_9SACH.
- lauroyl-CoA + oxygen => hydrogen peroxide + trans-dodec-2-enoyl-CoA in the peroxisome. acyl-CoA oxidase (dodecanoyl-CoA) (EC 1.3.3.6), encoded by A0A0X8HW00_9SACH.
- AMP + diphosphate + lauroyl-CoA => ATP + coenzyme A + laurate in the peroxisome. fatty-acid--CoA ligase (dodecanoate) (reversible) (EC 6.2.1.3), encoded by A0A0X8HSS5_9SACH.
- ATP + coenzyme A + laurate => AMP + diphosphate + lauroyl-CoA in the peroxisome. fatty-acid--CoA ligase (dodecanoate) (EC 6.2.1.3), encoded by A0A0X8HSS5_9SACH.
- 3-oxodecanoyl-CoA + coenzyme A => acetyl-CoA + octanoyl-CoA in the peroxisome. acetyl-CoA C-acyltransferase (octanoyl-CoA) (EC 2.3.1.16), encoded by A0A0X8HWX1_9SACH.
- octanoyl-CoA + oxygen => hydrogen peroxide + trans-oct-2-enoyl-CoA in the peroxisome. acyl-CoA oxidase (octanoyl-CoA) (EC 1.3.3.6), encoded by A0A0X8HW00_9SACH.
- AMP + diphosphate + octanoyl-CoA => ATP + coenzyme A + octanoate in the peroxisome. fatty-acid--CoA ligase (octanoate) (reversible) (EC 6.2.1.3), encoded by A0A0X8HSS5_9SACH.
- ATP + coenzyme A + octanoate => AMP + diphosphate + octanoyl-CoA in the peroxisome. fatty-acid--CoA ligase (octanoate) (EC 6.2.1.3), encoded by A0A0X8HSS5_9SACH.
- 3-oxolauroyl-CoA + coenzyme A => acetyl-CoA + decanoyl-CoA in the peroxisome. acetyl-CoA C-acyltransferase (decanoyl-CoA) (EC 2.3.1.16), encoded by A0A0X8HWX1_9SACH.
- decanoyl-CoA + oxygen => hydrogen peroxide + trans-dec-2-enoyl-CoA in the peroxisome. acyl-CoA oxidase (decanoyl-CoA) (EC 1.3.3.6), encoded by A0A0X8HW00_9SACH.
- AMP + decanoyl-CoA + diphosphate => ATP + coenzyme A + decanoate in the peroxisome. fatty-acid--CoA ligase (decanoate) (reversible) (EC 6.2.1.3), encoded by A0A0X8HSS5_9SACH.
- ATP + coenzyme A + decanoate => AMP + decanoyl-CoA + diphosphate in the peroxisome. fatty-acid--CoA ligase (decanoate) (EC 6.2.1.3), encoded by A0A0X8HSS5_9SACH.
- coenzyme A + O-acetylcarnitine => (R)-carnitine + acetyl-CoA in the mitochondrion. carnitine O-acetyltransferase (EC 2.3.1.7), encoded by A0A0X8HVZ3_9SACH.
- coenzyme A + acetoacetyl-CoA => 2 acetyl-CoA in the peroxisome. acetyl-CoA C-acyltransferase (acetyl-CoA) (EC 2.3.1.16), encoded by A0A0X8HWX1_9SACH.
- coenzyme A + 3-oxohexanoyl-CoA => acetyl-CoA + butanoyl-CoA in the peroxisome. acetyl-CoA C-acyltransferase (butanoyl-CoA) (EC 2.3.1.16), encoded by A0A0X8HWX1_9SACH.
- oxygen + butanoyl-CoA => hydrogen peroxide + but-2-enoyl-CoA in the peroxisome. acyl-CoA oxidase (butanoyl-CoA) (EC 1.3.3.6), encoded by A0A0X8HW00_9SACH.
- coenzyme A + 3-oxooctanoyl-CoA => acetyl-CoA + hexanoyl-CoA in the peroxisome. acetyl-CoA C-acyltransferase (hexanoyl-CoA) (EC 2.3.1.16), encoded by A0A0X8HWX1_9SACH.
- oxygen + hexanoyl-CoA => hydrogen peroxide + trans-hex-2-enoyl-CoA in the peroxisome. acyl-CoA oxidase (hexanoyl-CoA) (EC 1.3.3.6), encoded by A0A0X8HW00_9SACH.
- coenzyme A + 3-oxoicosanoyl-CoA => acetyl-CoA + stearoyl-CoA in the peroxisome. acetyl-CoA C-acyltransferase (stearoyl-CoA) (EC 2.3.1.16), encoded by A0A0X8HWX1_9SACH.
- oxygen + stearoyl-CoA => hydrogen peroxide + trans-octadec-2-enoyl-CoA in the peroxisome. acyl-CoA oxidase (octadecanoyl-CoA) (EC 1.3.3.6), encoded by A0A0X8HW00_9SACH.
- AMP + diphosphate + stearoyl-CoA => ATP + coenzyme A + stearate in the peroxisome. fatty-acid--CoA ligase (octadecanoate), peroxisome (reversible) (EC 6.2.1.3), encoded by A0A0X8HSS5_9SACH.
- ATP + coenzyme A + stearate => AMP + diphosphate + stearoyl-CoA in the peroxisome. fatty-acid--CoA ligase (octadecanoate), peroxisome (EC 6.2.1.3), encoded by A0A0X8HSS5_9SACH.
- coenzyme A + 3-oxodocosanoyl-CoA => acetyl-CoA + icosanoyl-CoA in the peroxisome. acetyl-CoA C-acyltransferase (icosanoyl-CoA) (EC 2.3.1.16), encoded by A0A0X8HWX1_9SACH.
- oxygen + icosanoyl-CoA => hydrogen peroxide + trans-icos-2-enoyl-CoA in the peroxisome. acyl-CoA oxidase (icosanoyl-CoA) (EC 1.3.3.6), encoded by A0A0X8HW00_9SACH.
- coenzyme A + 3-oxotetracosanoyl-CoA => acetyl-CoA + docosanoyl-CoA in the peroxisome. acetyl-CoA C-acyltransferase (docosanoyl-CoA) (EC 2.3.1.16), encoded by A0A0X8HWX1_9SACH.
- oxygen + docosanoyl-CoA => hydrogen peroxide + trans-docos-2-enoyl-CoA in the peroxisome. acyl-CoA oxidase (docosanoyl-CoA) (EC 1.3.3.6), encoded by A0A0X8HW00_9SACH.
- coenzyme A + 3-oxo-cis-hexadec-9-enoyl-CoA => acetyl-CoA + cis-tetradec-7-enoyl-CoA in the peroxisome. acetyl-CoA C-acyltransferase (cis-tetradec-7-enoyl-CoA) (EC 2.3.1.16), encoded by A0A0X8HWX1_9SACH.
- oxygen + cis-tetradec-7-enoyl-CoA => hydrogen peroxide + trans-2,cis-7-tetradecadienoyl-CoA in the peroxisome. acyl-CoA oxidase (cis-tetradec-7-enoyl-CoA) (EC 1.3.3.6), encoded by A0A0X8HW00_9SACH.
- coenzyme A + 3-oxo-cis-tetradec-7-enoyl-CoA => acetyl-CoA + cis-dodec-5-enoyl-CoA in the peroxisome. acetyl-CoA C-acyltransferase (cis-dodec-5-enoyl-CoA) (EC 2.3.1.16), encoded by A0A0X8HWX1_9SACH.
- oxygen + cis-dodec-5-enoyl-CoA => hydrogen peroxide + trans-2,cis-5-dodecadienoyl-CoA in the peroxisome. acyl-CoA oxidase (cis-dodec-5-enoyl-CoA) (EC 1.3.3.6), encoded by A0A0X8HW00_9SACH.
- trans-2,cis-5-dodecadienoyl-CoA => trans-3,cis-5-dodecadienoyl-CoA in the peroxisome. delta3,delta2-enoyl-CoA isomerase (trans-2,cis-5-dodecadienoyl-CoA) (EC 5.3.3.8), encoded by A0A0X8HWN3_9SACH.
- coenzyme A + 3-oxo-cis-dodec-5-enoyl-CoA => acetyl-CoA + cis-dec-3-enoyl-CoA in the peroxisome. acetyl-CoA C-acyltransferase (cis-dec-3-enoyl-CoA) (EC 2.3.1.16), encoded by A0A0X8HWX1_9SACH.
- cis-dec-3-enoyl-CoA => trans-dec-2-enoyl-CoA in the peroxisome. delta3,delta2-enoyl-CoA isomerase (cis-dec-3-enoyl-CoA) (EC 5.3.3.8), encoded by A0A0X8HWN3_9SACH.
- coenzyme A + 3-oxo-cis-octadec-9-enoyl-CoA => acetyl-CoA + cis-hexadec-7-enoyl-CoA in the peroxisome. acetyl-CoA C-acyltransferase (cis-hexadec-7-enoyl-CoA) (EC 2.3.1.16), encoded by A0A0X8HWX1_9SACH.
- oxygen + cis-hexadec-7-enoyl-CoA => hydrogen peroxide + trans-2,cis-7-hexadecadienoyl-CoA in the peroxisome. acyl-CoA oxidase (cis-hexadec-7-enoyl-CoA) (EC 1.3.3.6), encoded by A0A0X8HW00_9SACH.
- coenzyme A + 3-oxo-cis-hexadec-7-enoyl-CoA => acetyl-CoA + cis-tetradec-5-enoyl-CoA in the peroxisome. acetyl-CoA C-acyltransferase (cis-tetradec-5-enoyl-CoA) (EC 2.3.1.16), encoded by A0A0X8HWX1_9SACH.
- oxygen + cis-tetradec-5-enoyl-CoA => hydrogen peroxide + trans-2,cis-5-tetradecadienoyl-CoA in the peroxisome. acyl-CoA oxidase (cis-tetradec-5-enoyl-CoA) (EC 1.3.3.6), encoded by A0A0X8HW00_9SACH.
- trans-2,cis-5-tetradecadienoyl-CoA => trans-3,cis-5-tetradecadienoyl-CoA in the peroxisome. delta3,delta2-enoyl-CoA isomerase (trans-2,cis-5-tetradecadienoyl-CoA) (EC 5.3.3.8), encoded by A0A0X8HWN3_9SACH.
- coenzyme A + 3-oxo-cis-tetradec-5-enoyl-CoA => acetyl-CoA + cis-dodec-3-enoyl-CoA in the peroxisome. acetyl-CoA C-acyltransferase (cis-dodec-3-enoyl-CoA) (EC 2.3.1.16), encoded by A0A0X8HWX1_9SACH.
- cis-dodec-3-enoyl-CoA => trans-dodec-2-enoyl-CoA in the peroxisome. delta3,delta2-enoyl-CoA isomerase (cis-dodec-3-enoyl-CoA) (EC 5.3.3.8), encoded by A0A0X8HWN3_9SACH.
- H+ + NADPH + trans-2,trans-4-dodecadienoyl-CoA => NADP(+) + trans-dodec-3-enoyl-CoA in the peroxisome. 2,4-dienoyl-CoA reductase (trans-2,trans-4-dodecadienoyl-CoA) (EC 1.3.1.34), encoded by A0A120K1A8_9SACH.
- isocitrate + NADP(+) => pmet_r_0661 in the peroxisome. isocitrate dehydrogenase (NADP+), peroxisomal (arm), encoded by A0A0X8HR56_9SACH or A0A0X8HRE4_9SACH.
- 4.7646e-06 prot_A0A0X8HR56 [cytoplasm] + pmet_r_0661 [peroxisome] => 2-oxoglutarate [peroxisome] + carbon dioxide [peroxisome] + NADPH [peroxisome]. isocitrate dehydrogenase (NADP+), peroxisomal (No1), encoded by A0A0X8HR56_9SACH.
- 4.7646e-06 prot_A0A0X8HRE4 [cytoplasm] + pmet_r_0661 [peroxisome] => 2-oxoglutarate [peroxisome] + carbon dioxide [peroxisome] + NADPH [peroxisome]. isocitrate dehydrogenase (NADP+), peroxisomal (No2), encoded by A0A0X8HRE4_9SACH.
- trans-dodec-3-enoyl-CoA => trans-dodec-2-enoyl-CoA in the peroxisome. delta3,delta2-enoyl-CoA isomerase (trans-dodec-3-enoyl-CoA) (EC 5.3.3.8), encoded by A0A0X8HWN3_9SACH.
- H+ + NADPH + trans-2,trans-4-tetradecadienoyl-CoA => NADP(+) + trans-tetradec-3-enoyl-CoA in the peroxisome. 2,4-dienoyl-CoA reductase (trans-2,trans-4-tetradecadienoyl-CoA) (EC 1.3.1.34), encoded by A0A120K1A8_9SACH.
- trans-tetradec-3-enoyl-CoA => trans-tetradec-2-enoyl-CoA in the peroxisome. delta3,delta2-enoyl-CoA isomerase (trans-tetradec-3-enoyl-CoA) (EC 5.3.3.8), encoded by A0A0X8HWN3_9SACH.
- ATP [cytoplasm] + H2O [cytoplasm] + lauroyl-CoA [cytoplasm] => ADP [cytoplasm] + H+ [cytoplasm] + lauroyl-CoA [peroxisome] + phosphate [cytoplasm]. fatty acyl-CoA transport via ABC system (C12:0), encoded by A0A0X8HR74_9SACH and A0A109UX13_9SACH.
- ATP [cytoplasm] + H2O [cytoplasm] + myristoyl-CoA [cytoplasm] => ADP [cytoplasm] + H+ [cytoplasm] + myristoyl-CoA [peroxisome] + phosphate [cytoplasm]. fatty acyl-CoA transport via ABC system (C14:0), encoded by A0A0X8HR74_9SACH and A0A109UX13_9SACH.
- ATP [cytoplasm] + H2O [cytoplasm] + palmitoyl-CoA [cytoplasm] => ADP [cytoplasm] + H+ [cytoplasm] + palmitoyl-CoA [peroxisome] + phosphate [cytoplasm]. fatty acyl-CoA transport via ABC system (C16:0), encoded by A0A0X8HR74_9SACH and A0A109UX13_9SACH.
- ATP [cytoplasm] + H2O [cytoplasm] + palmitoleoyl-CoA(4-) [cytoplasm] => ADP [cytoplasm] + H+ [cytoplasm] + phosphate [cytoplasm] + palmitoleoyl-CoA(4-) [peroxisome]. fatty acyl-CoA transport via ABC system (C16:1), encoded by A0A0X8HR74_9SACH and A0A109UX13_9SACH.
- oxygen + palmitoleoyl-CoA(4-) => hydrogen peroxide + trans-2,cis-9-hexadecadienoyl-CoA in the peroxisome. acyl-CoA oxidase (palmitoleoyl-CoA) (EC 1.3.3.6), encoded by A0A0X8HW00_9SACH.
- AMP + diphosphate + palmitoleoyl-CoA(4-) => ATP + coenzyme A + palmitoleate in the peroxisome. fatty-acid--CoA ligase (hexadecenoate), peroxisome (reversible) (EC 6.2.1.3), encoded by A0A0X8HSS5_9SACH.
- ATP + coenzyme A + palmitoleate => AMP + diphosphate + palmitoleoyl-CoA(4-) in the peroxisome. fatty-acid--CoA ligase (hexadecenoate), peroxisome (EC 6.2.1.3), encoded by A0A0X8HSS5_9SACH.
- ATP [cytoplasm] + H2O [cytoplasm] + stearoyl-CoA [cytoplasm] => ADP [cytoplasm] + H+ [cytoplasm] + phosphate [cytoplasm] + stearoyl-CoA [peroxisome]. fatty acyl-CoA transport via ABC system (C18:0), encoded by A0A0X8HR74_9SACH and A0A109UX13_9SACH.
- ATP [cytoplasm] + H2O [cytoplasm] + oleoyl-CoA [cytoplasm] => ADP [cytoplasm] + H+ [cytoplasm] + oleoyl-CoA [peroxisome] + phosphate [cytoplasm]. fatty acyl-CoA transport via ABC system (C18:1), encoded by A0A0X8HR74_9SACH and A0A109UX13_9SACH.
- oleoyl-CoA + oxygen => hydrogen peroxide + trans-2,cis-9-octadecadienoyl-CoA in the peroxisome. acyl-CoA oxidase (oleoyl-CoA) (EC 1.3.3.6), encoded by A0A0X8HW00_9SACH.
- AMP + diphosphate + oleoyl-CoA => ATP + coenzyme A + oleate in the peroxisome. fatty-acid--CoA ligase (octadecenoate), peroxisome (reversible) (EC 6.2.1.3), encoded by A0A0X8HSS5_9SACH.
- ATP + coenzyme A + oleate => AMP + diphosphate + oleoyl-CoA in the peroxisome. fatty-acid--CoA ligase (octadecenoate), peroxisome (EC 6.2.1.3), encoded by A0A0X8HSS5_9SACH.
- ATP [cytoplasm] + H2O [cytoplasm] + icosanoyl-CoA [cytoplasm] => ADP [cytoplasm] + H+ [cytoplasm] + phosphate [cytoplasm] + icosanoyl-CoA [peroxisome]. fatty acyl-CoA transport via ABC system (C20:0), encoded by A0A0X8HR74_9SACH and A0A109UX13_9SACH.
- ATP [cytoplasm] + H2O [cytoplasm] + docosanoyl-CoA [cytoplasm] => ADP [cytoplasm] + H+ [cytoplasm] + phosphate [cytoplasm] + docosanoyl-CoA [peroxisome]. fatty acyl-CoA transport via ABC system (C22:0), encoded by A0A0X8HR74_9SACH and A0A109UX13_9SACH.
- ATP [cytoplasm] + H2O [cytoplasm] + tetracosanoyl-CoA [cytoplasm] => ADP [cytoplasm] + H+ [cytoplasm] + phosphate [cytoplasm] + tetracosanoyl-CoA [peroxisome]. fatty acyl-CoA transport via ABC system (C24:0), encoded by A0A0X8HR74_9SACH and A0A109UX13_9SACH.
- ATP [cytoplasm] + H2O [cytoplasm] + hexacosanoyl-CoA [cytoplasm] => ADP [cytoplasm] + H+ [cytoplasm] + hexacosanoyl-CoA [peroxisome] + phosphate [cytoplasm]. fatty acyl-CoA transport via ABC system (C26:0), encoded by A0A0X8HR74_9SACH and A0A109UX13_9SACH.
- hexacosanoyl-CoA + oxygen => hydrogen peroxide + trans-hexacos-2-enoyl-CoA in the peroxisome. acyl-CoA oxidase (hexacosanoyl-CoA) (EC 1.3.3.6), encoded by A0A0X8HW00_9SACH.
- 2 hydrogen peroxide [peroxisome] + 2.2222e-09 prot_A0A0X8HW29 [cytoplasm] => 2 H2O [peroxisome] + oxygen [peroxisome]. catalase (No1), encoded by A0A0X8HW29_9SACH.
- isocitrate + NADP(+) => pmet_r_0659 in the cytoplasm. isocitrate dehydrogenase (NADP) (arm), encoded by A0A0X8HR56_9SACH or A0A0X8HRE4_9SACH.
- pmet_r_0659 + 4.7646e-06 prot_A0A0X8HR56 => 2-oxoglutarate + carbon dioxide + NADPH in the cytoplasm. isocitrate dehydrogenase (NADP) (No1), encoded by A0A0X8HR56_9SACH.
- pmet_r_0659 + 4.7646e-06 prot_A0A0X8HRE4 => 2-oxoglutarate + carbon dioxide + NADPH in the cytoplasm. isocitrate dehydrogenase (NADP) (No2), encoded by A0A0X8HRE4_9SACH.
- (R)-mevalonate + ATP + 1.2684e-05 prot_A0A120K0R0 => (R)-5-phosphomevalonic acid + ADP + H+ in the cytoplasm. mevalonate kinase (atp) (No1), encoded by A0A120K0R0_9SACH.
- (R)-mevalonate + CTP + 1.2684e-05 prot_A0A120K0R0 => (R)-5-phosphomevalonic acid + CDP + H+ in the cytoplasm. mevalonate kinase (ctp) (No1), encoded by A0A120K0R0_9SACH.
- (R)-mevalonate + GTP + 1.2684e-05 prot_A0A120K0R0 => (R)-5-phosphomevalonic acid + GDP + H+ in the cytoplasm. mevalonate kinase (gtp) (No1), encoded by A0A120K0R0_9SACH.
- (R)-mevalonate + UTP + 1.2684e-05 prot_A0A120K0R0 => (R)-5-phosphomevalonic acid + H+ + UDP in the cytoplasm. mevalonate kinase (UTP) (No1), encoded by A0A120K0R0_9SACH.
- isocitrate + NADP(+) => pmet_r_2131 in the mitochondrion. isocitrate dehydrogenase (arm), encoded by A0A0X8HR56_9SACH or A0A0X8HRE4_9SACH.
- 4.7646e-06 prot_A0A0X8HR56 [cytoplasm] + pmet_r_2131 [mitochondrion] => 2-oxoglutarate [mitochondrion] + carbon dioxide [mitochondrion] + NADPH [mitochondrion]. isocitrate dehydrogenase (No1), encoded by A0A0X8HR56_9SACH.
- 4.7646e-06 prot_A0A0X8HRE4 [cytoplasm] + pmet_r_2131 [mitochondrion] => 2-oxoglutarate [mitochondrion] + carbon dioxide [mitochondrion] + NADPH [mitochondrion]. isocitrate dehydrogenase (No2), encoded by A0A0X8HRE4_9SACH.
- coenzyme A + ATP + laurate => lauroyl-CoA + AMP + diphosphate in the endoplasmic reticulum membrane. fatty-acid--CoA ligase (dodecanoate), ER membrane (EC 6.2.1.3), encoded by AW171_hschr2408.
- lauroyl-CoA + AMP + diphosphate => coenzyme A + ATP + laurate in the endoplasmic reticulum membrane. fatty-acid--CoA ligase (dodecanoate), ER membrane (reversible) (EC 6.2.1.3), encoded by AW171_hschr2408.
- coenzyme A + ATP + myristate => myristoyl-CoA + AMP + diphosphate in the endoplasmic reticulum membrane. fatty-acid--CoA ligase (tetradecanoate), ER membrane (EC 6.2.1.3), encoded by AW171_hschr2408.
- myristoyl-CoA + AMP + diphosphate => coenzyme A + ATP + myristate in the endoplasmic reticulum membrane. fatty-acid--CoA ligase (tetradecanoate), ER membrane (reversible) (EC 6.2.1.3), encoded by AW171_hschr2408.
- coenzyme A + ATP + palmitate => palmitoyl-CoA + AMP + diphosphate in the endoplasmic reticulum membrane. fatty-acid--CoA ligase (hexadecanoate), ER membrane (EC 6.2.1.3), encoded by AW171_hschr2408.
- palmitoyl-CoA + AMP + diphosphate => coenzyme A + ATP + palmitate in the endoplasmic reticulum membrane. fatty-acid--CoA ligase (hexadecanoate), ER membrane (reversible) (EC 6.2.1.3), encoded by AW171_hschr2408.
- coenzyme A + ATP + palmitoleate => palmitoleoyl-CoA(4-) + AMP + diphosphate in the endoplasmic reticulum membrane. fatty-acid--CoA ligase (hexadecenoate), ER membrane (EC 6.2.1.3), encoded by AW171_hschr2408.
- palmitoleoyl-CoA(4-) + AMP + diphosphate => coenzyme A + ATP + palmitoleate in the endoplasmic reticulum membrane. fatty-acid--CoA ligase (hexadecenoate), ER membrane (reversible) (EC 6.2.1.3), encoded by AW171_hschr2408.
- coenzyme A + ATP + stearate => stearoyl-CoA + AMP + diphosphate in the endoplasmic reticulum membrane. fatty-acid--CoA ligase (octadecanoate), ER membrane (EC 6.2.1.3), encoded by AW171_hschr2408.
- stearoyl-CoA + AMP + diphosphate => coenzyme A + ATP + stearate in the endoplasmic reticulum membrane. fatty-acid--CoA ligase (octadecanoate), ER membrane (reversible) (EC 6.2.1.3), encoded by AW171_hschr2408.
- coenzyme A + ATP + oleate => oleoyl-CoA + AMP + diphosphate in the endoplasmic reticulum membrane. fatty-acid--CoA ligase (octadecenoate), ER membrane (EC 6.2.1.3), encoded by AW171_hschr2408.
- oleoyl-CoA + AMP + diphosphate => coenzyme A + ATP + oleate in the endoplasmic reticulum membrane. fatty-acid--CoA ligase (octadecenoate), ER membrane (reversible) (EC 6.2.1.3), encoded by AW171_hschr2408.
- coenzyme A + ATP + laurate => diphosphate + AMP + lauroyl-CoA in the lipid particle. fatty-acid--CoA ligase (dodecanoate), lipid particle (EC 6.2.1.3), encoded by AW171_hschr2408.
- diphosphate + AMP + lauroyl-CoA => coenzyme A + ATP + laurate in the lipid particle. fatty-acid--CoA ligase (dodecanoate), lipid particle (reversible) (EC 6.2.1.3), encoded by AW171_hschr2408.
- coenzyme A + ATP + myristate => diphosphate + AMP + myristoyl-CoA in the lipid particle. fatty-acid--CoA ligase (tetradecanoate), lipid particle (EC 6.2.1.3), encoded by AW171_hschr2408.
- diphosphate + AMP + myristoyl-CoA => coenzyme A + ATP + myristate in the lipid particle. fatty-acid--CoA ligase (tetradecanoate), lipid particle (reversible) (EC 6.2.1.3), encoded by AW171_hschr2408.
- coenzyme A + ATP + palmitate => diphosphate + AMP + palmitoyl-CoA in the lipid particle. fatty-acid--CoA ligase (hexadecanoate), lipid particle (EC 6.2.1.3), encoded by AW171_hschr2408.
- diphosphate + AMP + palmitoyl-CoA => coenzyme A + ATP + palmitate in the lipid particle. fatty-acid--CoA ligase (hexadecanoate), lipid particle (reversible) (EC 6.2.1.3), encoded by AW171_hschr2408.
- coenzyme A + ATP + palmitoleate => diphosphate + AMP + palmitoleoyl-CoA(4-) in the lipid particle. fatty-acid--CoA ligase (hexadecenoate), lipid particle (EC 6.2.1.3), encoded by AW171_hschr2408.
- diphosphate + AMP + palmitoleoyl-CoA(4-) => coenzyme A + ATP + palmitoleate in the lipid particle. fatty-acid--CoA ligase (hexadecenoate), lipid particle (reversible) (EC 6.2.1.3), encoded by AW171_hschr2408.
- coenzyme A + ATP + stearate => diphosphate + AMP + stearoyl-CoA in the lipid particle. fatty-acid--CoA ligase (octadecanoate), lipid particle (EC 6.2.1.3), encoded by AW171_hschr2408.
- diphosphate + AMP + stearoyl-CoA => coenzyme A + ATP + stearate in the lipid particle. fatty-acid--CoA ligase (octadecanoate), lipid particle (reversible) (EC 6.2.1.3), encoded by AW171_hschr2408.
- coenzyme A + ATP + oleate => diphosphate + AMP + oleoyl-CoA in the lipid particle. fatty-acid--CoA ligase (octadecenoate), lipid particle (EC 6.2.1.3), encoded by AW171_hschr2408.
- diphosphate + AMP + oleoyl-CoA => coenzyme A + ATP + oleate in the lipid particle. fatty-acid--CoA ligase (octadecenoate), lipid particle (reversible) (EC 6.2.1.3), encoded by AW171_hschr2408.
- ATP + coenzyme A + arachidate => AMP + diphosphate + icosanoyl-CoA in the cell envelope. fatty-acid--CoA ligase (arachidate), cell envelope (EC 6.2.1.3), encoded by AW171_hschr2408.
- AMP + diphosphate + icosanoyl-CoA => ATP + coenzyme A + arachidate in the cell envelope. fatty-acid--CoA ligase (arachidate), cell envelope (reversible) (EC 6.2.1.3), encoded by AW171_hschr2408.
- ATP + coenzyme A + behenate => AMP + diphosphate + docosanoyl-CoA in the cell envelope. fatty-acid--CoA ligase (behenate), cell envelope (EC 6.2.1.3), encoded by AW171_hschr2408.
- AMP + diphosphate + docosanoyl-CoA => ATP + coenzyme A + behenate in the cell envelope. fatty-acid--CoA ligase (behenate), cell envelope (reversible) (EC 6.2.1.3), encoded by AW171_hschr2408.
- ATP + coenzyme A + lignoceric acid => AMP + diphosphate + tetracosanoyl-CoA in the cell envelope. fatty-acid--CoA ligase (lignoceric acid), cell envelope (EC 6.2.1.3), encoded by AW171_hschr2408.
- AMP + diphosphate + tetracosanoyl-CoA => ATP + coenzyme A + lignoceric acid in the cell envelope. fatty-acid--CoA ligase (lignoceric acid), cell envelope (reversible) (EC 6.2.1.3), encoded by AW171_hschr2408.
- ATP + coenzyme A + cerotic acid => AMP + diphosphate + hexacosanoyl-CoA in the cell envelope. fatty-acid--CoA ligase (cerotic acid), cell envelope (EC 6.2.1.3), encoded by AW171_hschr2408.
- AMP + diphosphate + hexacosanoyl-CoA => ATP + coenzyme A + cerotic acid in the cell envelope. fatty-acid--CoA ligase (cerotic acid), cell envelope (reversible) (EC 6.2.1.3), encoded by AW171_hschr2408.

Genes: A0A0X8HWX1_9SACH, A0A0X8HW00_9SACH, A0A0X8HVZ3_9SACH, A0A0X8HSS5_9SACH, AW171_hschr2408, A0A0X8HWN3_9SACH, A0A120K1A8_9SACH, A0A0X8HR74_9SACH, A0A109UX13_9SACH, A0A0X8HW29_9SACH, A0A0X8HR56_9SACH, A0A0X8HRE4_9SACH, A0A120K0R0_9SACH